MapMan bin: Protein biosynthesis > translation elongation > eEF2 mRNA-translocation factor activity > regulatory eEF2 diphthamide-modification > diphthamide biosynthesis protein (DPH1)
Species: Spirodela polyrhiza
Database: MapMan bin assignment (PLAZA 5.0)
Identifier: 17.5.2.2.1
Parent bin: Protein biosynthesis > translation elongation > eEF2 mRNA-translocation factor activity > regulatory eEF2 diphthamide-modification

Genes assigned to this bin (1):
- Spipo17G0045600
